Malonyl-CoA biosynthesis in Schistosoma mansoni

Class: Lipid metabolism. Proteins placed by automatic annotation (unreviewed entries).

Sub-pathway: malonyl-CoA from acetyl-CoA
Step 1 of 1: biotin carboxylase (EC 6.3.4.14); acetyl-CoA carboxylase (EC 6.4.1.2). Genes: A0A3Q0KKN1
  N(6)-biotinyl-L-lysyl-[protein] + hydrogencarbonate + ATP = N(6)-carboxybiotinyl-L-lysyl-[protein] + ADP + phosphate + H(+) [RHEA:13501]
  hydrogencarbonate + acetyl-CoA + ATP = malonyl-CoA + ADP + phosphate + H(+) [RHEA:11308]
